Organism: Zea mays Ms71
Source: MaizeGDB_E2P2_Ms71 E2P2 pathway table (computationally predicted pathway/genome database)

Reaction steps:
1. thymine + NADPH + H+ => 5,6-dihydrothymine + NADP+ (EC 1.3.1.2)
   no enzyme is linked to this step in the database
2. 5,6-dihydrothymine + H2O => 3-(carbamoylamino)-2-methylpropanoate + H+ (EC 3.5.2.2)
   enzyme: dihydropyrimidinase, encoded by Zm00035ab155050, Zm00035ab263350, Zm00035ab454810
3. 3-(carbamoylamino)-2-methylpropanoate + H2O + 2 H+ => (R)-3-amino-2-methylpropanoate + ammonium + CO2 (EC 3.5.1.6)
   enzyme: beta-ureidopropionase, encoded by Zm00035ab334810

Genes (4): Zm00035ab155050, Zm00035ab263350, Zm00035ab454810, Zm00035ab334810

The pathway described above is: thymine degradation

Identifier: PWY-6430
Synonyms: uracil degradation (reductive)
Pathway class: Pyrimidine Nucleobase Degradation
Linked pathways: thymine -> pyrimidine deoxyribonucleosides degradation
Evidence in the reference record: computational

Summary (from the reference record of this pathway):
General Background Pyrimidines can be catabolized through three different pathways. The best characterized is the reductive pathway (this pathway and uracil degradation II (reductive)) in which pyrimidines are reduced toβ-amino acids, CO2 and ammonia. The pathway is found in mammals, plants, some fungi and microorganisms [PMID 13428755, 13416173, 16656066, 16655478, 10656811]. The oxidative pathway (see uracil degradation I (oxidative)) is only found in a few bacterial species and has not been characterized nearly as well. In it uracil is converted to urea and malonate via barbiturate [PMID 12981104, 14955523]. A third pathway has recently been discovered in E. coli and other bacteria, but has not been characterized yet [PMID 16540542]. About This Pathway Some bacterial species are known to catabolize pyrimidines via a reductive pathway leading to the production of β-amino acids. The reductive pathway has been observed in various microorganisms including Clostridium uracilicum [PMID 13416173, 13416174], Acidovorax facilis [PMID 4986615], Escherichia coli B [PMID 3553866], Pseudomonas aeruginosa [PMID 1903745], Ralstonia pickettii [PMID 7710277], Pseudomonas stutzeri, Pseudomonas putida [PMID 11759049], Burkholderia cepacia, Salmonella enterica enterica serovar Typhimurium [PMID 3926948] and Brevibacillus agri [PMID 12670488]. The reductive pathway of thymine is essentially the same in mammalian tissues [PMID 12981074, 13428755]. The product of the pathway, (R)-3-amino-2-methylpropanoate, is is a non-protein amino acid [PMID 4841987]. The stereoisomer of this compound, (S)-3-amino-2-methylpropanoate, is produced via the degradation of L-valine (see valine degradation I). While the (S) isomer is reabsorbed into the plasma, the (R) isomer is eliminated in urine [PMID 4841987, 6945923]. The pathway proceeds in three sequential enzymatic steps. The first enzyme is (NADP)-dependent dihydropyrimidine dehydrogenase (EC 1.3.1.2), which catalyzes the reversible reduction of both uracil and thymine to 5,6-dihydrouracil and 5,6-dihydrothymine, respectively. The second enzyme, dihydropyrimidinase (EC 3.5.2.2) performs reversible hydrolytic ring-opening of 5,6-dihydrouracil and 5,6-dihydrothymine to 3-ureidopropionate and 3-ureido-isobutyrate, respectively. Finally, 3-amino-isobutyrate synthase / β-alanine synthase (EC 3.5.1.6) catalyzes the irreversible hydrolysis of 3-ureidopropionate and 3-ureido-isobutyrate to β-alanine and 3-amino-isobutyrate, respectively, in a reaction that produces ammonium and carbon dioxide.
